Citrobacter freundii UMH15

Carbohydrate-active enzymes of this genome, by CAZy family (locus or protein name [GenBank protein]).
Taxonomy ID: 546
Lineage: cellular organisms; Bacteria; Pseudomonadati; Pseudomonadota; Gammaproteobacteria; Enterobacterales; Enterobacteriaceae; Citrobacter; complex; Citrobacter freundii
Glycoside Hydrolases (GH) in 61 proteins; GlycosylTransferases (GT) in 47 proteins; Carbohydrate Esterases (CE) in 5 proteins; Carbohydrate-Binding Modules (CBM) in 8 proteins

GH1
  CUC47_14355 [AYL52629.1]
  CUC47_17225 [AYL53148.1]
  CUC47_21810 [AYL53978.1]
  CUC47_16395 [AYL55011.1]
GH2
  CUC47_02150 (LacZ) [AYL50422.1]
  CUC47_18780 [AYL53420.1]
  CUC47_25095 (LacZ) [AYL54556.1]
GH3
  CUC47_06115 [AYL51147.1]
  CUC47_12605 [AYL52310.1]
GH4
  CUC47_21965 [AYL54005.1]
  CUC47_06780 [AYL51262.1]
  CUC47_24555 [AYL54459.1]
GH5
  CUC47_25640 [AYL54650.1]
GH13
  CUC47_09520 [AYL51754.1]
  CUC47_21125 [AYL53850.1]
  CUC47_25820 [AYL54685.1]
  CUC47_25845 (TreC) [AYL54689.1]
  CUC47_11555 [AYL52110.1]
GH18
  CUC47_06555 [AYL51221.1]
GH19
  CUC47_23985 [AYL54352.1]
  CUC47_14450 [AYL52647.1]
  CUC47_26770 [AYL54851.1]
GH23
  CUC47_17560 [AYL53204.1]
  CUC47_26580 [AYL54817.1]
  CUC47_10430 [AYL51911.1]
  CUC47_15010 [AYL52753.1]
GH23+CBM50+CBM50
  CUC47_01145 [AYL50248.1]
GH24
  CUC47_11075 [AYL52027.1]
  CUC47_20840 (fragment) [AYL53801.1]
  CUC47_15475 [AYL52832.1]
  CUC47_07040 [AYL51309.1]
  CUC47_15660 [AYL52861.1]
GH31
  CUC47_00090 [AYL50055.1]
  CUC47_21640 [AYL53946.1]
  CUC47_22835 [AYL54155.1]
GH32
  CUC47_01815 [AYL50360.1]
  CUC47_10300 [AYL51886.1]
GH37
  CUC47_10385 (TreA) [AYL51903.1]
  CUC47_20825 (TreF) [AYL53798.1]
GH38
  CUC47_25825 [AYL54686.1]
GH43
  CUC47_00575 [AYL50147.1]
GH63
  CUC47_18800 [AYL53424.1]
GH65
  CUC47_09485 [AYL51748.1]
GH73
  CUC47_05785 (FlgJ) [AYL51089.1]
GH77
  CUC47_20420 [AYL53721.1]
GH88
  CUC47_18220 [AYL53318.1]
GH102
  CUC47_16870 [AYL53085.1]
GH103
  CUC47_16320 [AYL52981.1]
GH105
  CUC47_11250 [AYL52056.1]
GH127
  CUC47_21195 [AYL53863.1]
GH154
  CUC47_18230 [AYL53320.1]
GH186
  CUC47_05625 (MdoG) [AYL54914.1]
  CUC47_09115 (MdoD) [AYL51681.1]
GHnc
  CUC47_21120 [AYL53849.1]
  CUC47_24840 [AYL54511.1]
  CUC47_21915 [AYL55050.1]
  CUC47_05885 [AYL51106.1]
GT2
  CUC47_12245 [AYL54978.1]
  CUC47_21410 [AYL53902.1]
  CUC47_12105 [AYL52215.1]
  CUC47_21445 [AYL53909.1]
  CUC47_12225 (WcaE) [AYL52238.1]
  CUC47_11580 [AYL52115.1]
  CUC47_05630 [AYL51060.1]
  CUC47_13230 [AYL52423.1]
  CUC47_07195 [AYL51337.1]
  CUC47_17125 [AYL53132.1]
GT2+GT25
  CUC47_01350 [AYL50284.1]
GT4
  CUC47_15970 [AYL52921.1]
  CUC47_15975 [AYL52922.1]
  CUC47_12200 (WcaI) [AYL52233.1]
  CUC47_12150 [AYL52224.1]
  CUC47_12170 (WcaL) [AYL52228.1]
  CUC47_21475 [AYL53915.1]
GT5
  CUC47_20480 [AYL53733.1]
GT8
  CUC47_21465 [AYL53913.1]
  CUC47_21460 [AYL53912.1]
  CUC47_21455 [AYL53911.1]
GT9
  CUC47_21430 [AYL53906.1]
  CUC47_21435 [AYL53907.1]
  CUC47_21450 [AYL53910.1]
  CUC47_18600 [AYL53388.1]
GT11
  CUC47_12100 [AYL52214.1]
GT19
  CUC47_00995 [AYL50226.1]
GT20
  CUC47_11345 [AYL52074.1]
GT26
  CUC47_22450 [AYL54090.1]
GT28
  CUC47_00470 (MurG) [AYL50128.1]
GT30
  CUC47_21485 [AYL53917.1]
GT35
  CUC47_20475 [AYL53732.1]
  CUC47_20425 [AYL53722.1]
GT51
  CUC47_19435 [AYL53544.1]
  CUC47_20320 [AYL53703.1]
  CUC47_14785 [AYL52709.1]
  CUC47_00810 (MrcB) [AYL50191.1]
GT56
  CUC47_22440 [AYL54088.1]
GT73
  CUC47_06380 (WaaZ) [AYL51192.1]
GT83
  CUC47_13245 [AYL52426.1]
GT119
  CUC47_00465 [AYL50127.1]
  CUC47_03670 [AYL50709.1]
GT120
  CUC47_22445 [AYL54089.1]
GT121
  CUC47_21440 [AYL53908.1]
GTnc
  CUC47_01340 [AYL54883.1]
  CUC47_12235 (WcaC) [AYL52240.1]
CE4+GH153
  CUC47_17130 (PgaB) [AYL53133.1]
CE8
  CUC47_04380 [AYL54906.1]
CE9
  CUC47_03845 [AYL50736.1]
  CUC47_19080 (NagA) [AYL53476.1]
CE11
  CUC47_00500 (LpxC) [AYL50134.1]
CBM34+GH13
  CUC47_02450 [AYL50475.1]
CBM48+GH13
  CUC47_20490 [AYL53735.1]
  CUC47_20495 [AYL53736.1]
CBM50
  CUC47_17150 [AYL55016.1]
  CUC47_16115 [AYL52948.1]
  CUC47_16560 [AYL53026.1]
  CUC47_10810 [AYL51981.1]